Organism: Arabidopsis thaliana
Source: MapMan bin assignment (PLAZA 5.0)

Genes assigned to this bin (2):
- AT2G21260 (NAD(P)-linked oxidoreductase superfamily protein)
- AT2G21250 (NAD(P)-linked oxidoreductase superfamily protein)

MapMan bin: Carbohydrate metabolism > sorbitol metabolism > aldose 6-phosphate reductase
Identifier: 3.5.1
Parent bin: Carbohydrate metabolism > sorbitol metabolism
